MapMan bin: RNA biosynthesis > RNA polymerase II-dependent transcription > transcription co-activation > SAGA complex > DUB histone deubiquitinating module > component SGF11
Species: Oryza sativa Kitaake
Database: MapMan bin assignment (PLAZA 5.0)
Identifier: 15.3.4.3.2.1
Parent bin: RNA biosynthesis > RNA polymerase II-dependent transcription > transcription co-activation > SAGA complex > DUB histone deubiquitinating module

Genes assigned to this bin (1):
- OsKitaake05g127300
